# Purine metabolism - Listeria swaminathanii UTK S2-0008
KEGG pathway liwa00230
Organism: Listeria swaminathanii UTK S2-0008
Genes are placed on KEGG's reference pathway by orthology. The organism may not use every step.
Only part of this genome's gene assignments is listed here.
Class: Metabolism > Nucleotide metabolism

## Reactions
5'-Phosphoribosyl-N-formylglycinamide => 2-(Formamido)-N1-(5'-phosphoribosyl)acetamidine. ATP + 5'-Phosphoribosyl-N-formylglycinamide + L-Glutamine + H2O <=> ADP + Orthophosphate + 2-(Formamido)-N1-(5'-phosphoribosyl)acetamidine + L-Glutamate (R04463, EC 6.3.5.3). Catalysed by phosphoribosylformylglycinamidine synthase subunit PurL: purL (QJV29_008880).
2-(Formamido)-N1-(5'-phosphoribosyl)acetamidine => Aminoimidazole ribotide. ATP + 2-(Formamido)-N1-(5'-phosphoribosyl)acetamidine <=> ADP + Orthophosphate + Aminoimidazole ribotide (R04208, EC 6.3.3.1). Catalysed by phosphoribosylformylglycinamidine cyclo-ligase: purM (QJV29_008870).
Xanthosine 5'-phosphate => GMP. ATP + Xanthosine 5'-phosphate + Ammonia <=> AMP + Diphosphate + GMP (R01230, EC 6.3.5.2). Catalysed by GMP synthase (glutamine-hydrolysing): guaA (QJV29_005330).
Xanthosine 5'-phosphate => GMP. ATP + Xanthosine 5'-phosphate + L-Glutamine + H2O <=> AMP + Diphosphate + GMP + L-Glutamate (R01231, EC 6.3.5.2). Catalysed by GMP synthase (glutamine-hydrolysing): guaA.

## Modules complete in this genome
De novo purine biosynthesis, PRPP + glutamine => IMP (M00048)
